Glycerophospholipid metabolism in unclassified Lachnospiraceae (metagenomic species pangenome msp_0740)
Subsystem of Gut microbiome atlas model msp_0740, a genome-scale metabolic model of unclassified Lachnospiraceae (metagenomic species pangenome msp_0740). It holds 9 reactions.
The model file names no subsystems; reactions are grouped by the subsystem or pathway that their identifiers have in BiGG, VMH, KEGG or MetaCyc, so a group may be only a fragment of its pathway.

1. CTP:phosphatidate cytidyltransferase, EC 2.7.7.41
   CTP + 1,2-diacyl-sn-glycerol 3-phosphate <-> PPi + CDP-diacylglycerol  (cytosol)

2. CDPdiacylglycerol:sn-glycerol-3-phosphate 3-phosphatidyltransferase, EC 2.7.8.5
   Glycerol-3-phosphate + CDP-diacylglycerol -> CMP + Phosphatidylglycerophosphate  (cytosol)

3. Phosphatidylglycerophosphate phosphohydrolase, EC 3.1.3.27
   H2O + Phosphatidylglycerophosphate -> Phosphate + H+ + Phosphatidylglycerol  (cytosol)

4. cardiolipin synthase, EC 2.7.8.-
   2 Phosphatidylglycerol <-> Glycerol + Cardiolipin  (cytosol)

5. sn-Glycerol-3-phosphate:NAD+ 2-oxidoreductase, EC 1.1.1.8, 1.1.1.94, 1.1.1.261
   NADH + H+ + Glycerone-phosphate -> NAD + Glycerol-3-phosphate  (cytosol)

6. sn-Glycerol-3-phosphate:(acceptor) 2-oxidoreductase, EC 1.1.99.5
   FAD + Glycerol-3-phosphate <-> Glycerone-phosphate + FADH2  (cytosol)

7. S-Adenosyl-L-methionine:ethanolamine-phosphate N-methyltransferase, EC 2.1.1.103
   S-Adenosyl-L-methionine + Phosphoethanolamine -> S-Adenosyl-homocysteine + H+ + N-Methylethanolamine phosphate  (cytosol)

8. S-Adenosyl-L-methionine:phosphodimethylethanolamine, EC 2.1.1.103
   S-Adenosyl-homocysteine + H+ + Phosphocholine -> S-Adenosyl-L-methionine + Phosphodimethylethanolamine  (cytosol)

9. S-Adenosyl-L-methionine:methylethanolamine phosphate, EC 2.1.1.103
   S-Adenosyl-L-methionine + N-Methylethanolamine phosphate -> S-Adenosyl-homocysteine + H+ + Phosphodimethylethanolamine  (cytosol)